Chorismate biosynthesis in Hydrocarboniclastica marina

Class: Metabolic intermediate biosynthesis. Proteins placed by automatic annotation (unreviewed entries).

Sub-pathway: chorismate from D-erythrose 4-phosphate and phosphoenolpyruvate
Step 1 of 7: 3-deoxy-7-phosphoheptulonate synthase (EC 2.5.1.54). Genes: soil367_09780 (A0A4P7XHF8), soil367_15655 (A0A4P7XJE8)
  D-erythrose 4-phosphate + phosphoenolpyruvate + H2O = 7-phospho-2-dehydro-3-deoxy-D-arabino-heptonate + phosphate [RHEA:14717]
Step 2 of 7: 3-dehydroquinate synthase (EC 4.2.3.4). Genes: aroB (soil367_03490, A0A4P7XH13)
  7-phospho-2-dehydro-3-deoxy-D-arabino-heptonate = 3-dehydroquinate + phosphate [RHEA:21968]
Step 3 of 7: 3-dehydroquinate dehydratase (EC 4.2.1.10). Genes: aroQ (soil367_15560, A0A4P7XLF5)
  3-dehydroquinate = 3-dehydroshikimate + H2O [RHEA:21096]
Step 4 of 7: shikimate dehydrogenase (NADP(+)) (EC 1.1.1.25). Genes: aroE (soil367_00145, A0A4P7XD21)
  shikimate + NADP(+) = 3-dehydroshikimate + NADPH + H(+) [RHEA:17737]
Step 5 of 7: shikimate kinase (EC 2.7.1.71). Genes: aroK (soil367_03485, A0A4P7XKN6)
  shikimate + ATP = 3-phosphoshikimate + ADP + H(+) [RHEA:13121]
Step 6 of 7: 3-phosphoshikimate 1-carboxyvinyltransferase (EC 2.5.1.19). Genes: aroA (soil367_07275, A0A4P7XH06)
  3-phosphoshikimate + phosphoenolpyruvate = 5-O-(1-carboxyvinyl)-3-phosphoshikimate + phosphate [RHEA:21256]
Step 7 of 7: chorismate synthase (EC 4.2.3.5). Genes: aroC (soil367_09890, A0A4P7XHH6)
  5-O-(1-carboxyvinyl)-3-phosphoshikimate = chorismate + phosphate [RHEA:21020]
